A KEGG organism pathway
Organism: Francisella adeliensis (Prokaryotes > Bacteria > other Gammaproteobacteria > Francisella)
Projected from a reference pathway through KEGG orthologs, so not all of it need apply to this organism.

Reaction sequence 1:
Step 1: L-Aspartate => Iminoaspartate. L-Aspartate + Oxygen <=> Iminoaspartate + Hydrogen peroxide (R00481, EC 1.4.3.16). Catalysed by L-aspartate oxidase: nadB (CDH04_04700).
Step 2: Iminoaspartate => Quinolinate. Quinolinate + 2 H2O + Orthophosphate <=> Iminoaspartate + Glycerone phosphate (R04292, EC 2.5.1.72). Catalysed by quinolinate synthase: CDH04_04690.
Step 3: Quinolinate => Nicotinate D-ribonucleotide. Nicotinate D-ribonucleotide + Diphosphate + CO2 <=> Quinolinate + 5-Phospho-alpha-D-ribose 1-diphosphate (R03348, EC 2.4.2.19). Catalysed by nicotinate-nucleotide pyrophosphorylase (carboxylating): nadC (CDH04_04695).
Step 4: Nicotinate D-ribonucleotide <=> Deamino-NAD+. ATP + Nicotinate D-ribonucleotide <=> Diphosphate + Deamino-NAD+ (R03005, EC 2.7.7.1). Catalysed by bifunctional NMN adenylyltransferase/nudix hydrolase: CDH04_02395.
Step 5: Deamino-NAD+ => NAD+. ATP + Deamino-NAD+ + Ammonia <=> AMP + Diphosphate + NAD+ (R00189, EC 6.3.1.5). Catalysed by NAD+ synthase: nadE (CDH04_04725).

Further reactions:
  Succinate semialdehyde => Succinate. Succinate semialdehyde + NAD+ + H2O <=> Succinate + NADH + H+ (R00713, EC 1.2.1.16). Catalysed by succinate-semialdehyde dehydrogenase / glutarate-semialdehyde dehydrogenase: gabD (CDH04_09080).
  Succinate semialdehyde => Succinate. Succinate semialdehyde + NADP+ + H2O <=> Succinate + NADPH + H+ (R00714, EC 1.2.1.16, 1.2.1.79). Catalysed by succinate-semialdehyde dehydrogenase / glutarate-semialdehyde dehydrogenase: gabD.
  Nicotinate D-ribonucleotide => Nicotinate D-ribonucleoside. Nicotinate D-ribonucleotide + H2O <=> Nicotinate D-ribonucleoside + Orthophosphate (R03346, EC 3.1.3.5). Catalysed by 5'-nucleotidase: CDH04_09510.
  Nicotinate D-ribonucleoside <=> Nicotinate. Nicotinate D-ribonucleoside + Orthophosphate <=> Nicotinate + alpha-D-Ribose 1-phosphate + H+ (R02295, EC 2.4.2.1). Catalysed by purine-nucleoside phosphorylase: deoD (CDH04_04140).
  Nicotinamide D-ribonucleotide <=> NAD+. ATP + Nicotinamide D-ribonucleotide <=> Diphosphate + NAD+ (R00137, EC 2.7.7.1). Catalysed by bifunctional NMN adenylyltransferase/nudix hydrolase: CDH04_02395.
  NAD+ => NADP+. ATP + NAD+ <=> ADP + NADP+ (R00104, EC 2.7.1.23). Catalysed by NAD+ kinase: CDH04_02215.
  NAD+ <=> NADP+. NADPH + NAD+ <=> NADP+ + NADH (R00112, EC 1.6.1.1). Catalysed by NAD(P) transhydrogenase: CDH04_05995.
  Nicotinamide D-ribonucleotide <=> Nicotinamide. Nicotinamide D-ribonucleotide + Diphosphate <=> Nicotinamide + 5-Phospho-alpha-D-ribose 1-diphosphate (R01271, EC 2.4.2.12). Catalysed by nicotinamide phosphoribosyltransferase: CDH04_07555.
  Nicotinamide D-ribonucleotide => Nicotinamide-beta-riboside. Nicotinamide D-ribonucleotide + H2O <=> Nicotinamide-beta-riboside + Orthophosphate (R02323, EC 3.1.3.5). Catalysed by 5'-nucleotidase: CDH04_09510.
  Nicotinamide-beta-riboside <=> Nicotinamide. Nicotinamide-beta-riboside + Orthophosphate <=> Nicotinamide + alpha-D-Ribose 1-phosphate (R02294, EC 2.4.2.1). Catalysed by purine-nucleoside phosphorylase: deoD.

This pathway is Nicotinate and nicotinamide metabolism - Francisella adeliensis.
KEGG pathway fad00760
Class: Metabolism > Metabolism of cofactors and vitamins
